Membrane bioenergetics in Segniliparus rotundus DSM 44985
Subsystem of EMBL GEMs Segniliparus rotundus DSM 44985, a genome-scale metabolic model of Segniliparus rotundus DSM 44985. It holds 3 reactions and 1 gene.
The model file names no subsystems; reactions are grouped by the subsystem or pathway that their identifiers have in BiGG, VMH, KEGG or MetaCyc, so a group may be only a fragment of its pathway.

1. FMN reductase  NADPH dependent
   FMN + H+ + Nicotinamide adenine dinucleotide phosphate - reduced => Nicotinamide adenine dinucleotide phosphate + Flavin mononucleotide reduced  (cytosol)

2. Menaquinol oxidase  71 protons
   2 H+ [cytosol] + 0.5 O2 [cytosol] + Menaquinol 7 [cytosol] => H2O [cytosol] + 2 H+ [extracellular space] + Menaquinone 7 [cytosol]

3. NADH dehydrogenase  Menaquinone 7  no proton
   H+ + Nicotinamide adenine dinucleotide - reduced + Menaquinone 7 => Nicotinamide adenine dinucleotide + Menaquinol 7  (cytosol)
   Genes: WP_013137236.1